Organism: Pseudoleptotrichia goodfellowii JCM16774, genome GCF_007990505.1 (Fusobacteriota); 23 of 26 orthologous groups of one pathway present.

- AlaS, Alanyl-tRNA synthetase (COG0013; EC 6.1.1.7): FVE72_RS03715 (WP_026737304.1, 870 aa)
- AsnS, Aspartyl/asparaginyl-tRNA synthetase (COG0017; EC 6.1.1.22): FVE72_RS07570 (WP_036056150.1, 462 aa)
- ArgS, Arginyl-tRNA synthetase (COG0018; EC 6.1.1.19): FVE72_RS03075 (WP_026737212.1, 577 aa), FVE72_RS06355 (WP_026737704.1, 575 aa)
- AspS, Aspartyl-tRNA synthetase (COG0173; EC 6.1.1.12): FVE72_RS08365 (WP_006808132.1, 591 aa)
- CysS, Cysteinyl-tRNA synthetase (COG0215; EC 6.1.1.16): FVE72_RS09340 (WP_026738136.1, 494 aa)
- GatA, Asp-tRNAAsn/Glu-tRNAGln amidotransferase A subunit or related amidase (COG0154; EC 6.3.5.7): FVE72_RS00920 (WP_026736897.1, 487 aa)
- GatB, Asp-tRNAAsn/Glu-tRNAGln amidotransferase B subunit (COG0064): FVE72_RS00930 (WP_026736899.1, 477 aa)
- GatC, Asp-tRNAAsn/Glu-tRNAGln amidotransferase C subunit (COG0721): FVE72_RS00915 (WP_006807704.1, 100 aa)
- GlyS, Glycyl-tRNA synthetase beta subunit (COG0751; EC 6.1.1.14): FVE72_RS09955 (WP_026738207.1, 677 aa)
- GlyQ, Glycyl-tRNA synthetase alpha subunit (COG0752; EC 6.1.1.14): FVE72_RS09960 (WP_026738208.1, 289 aa)
- HisS, Histidyl-tRNA synthetase (COG0124; EC 6.1.1.21): FVE72_RS08385 (WP_026737992.1, 412 aa)
- IleS, Isoleucyl-tRNA synthetase (COG0060; EC 6.1.1.5): FVE72_RS09970 (WP_026738210.1, 932 aa)
- LeuS, Leucyl-tRNA synthetase (COG0495; EC 6.1.1.4): FVE72_RS07950 (WP_081724199.1, 894 aa)
- LysU, Lysyl-tRNA synthetase (class II) (COG1190; EC 6.1.1.6): FVE72_RS09710 (WP_026738174.1, 493 aa)
- MetG, Methionyl-tRNA synthetase (COG0143; EC 6.1.1.10): FVE72_RS07660 (WP_026737881.1, 633 aa)
- PheS, Phenylalanyl-tRNA synthetase alpha subunit (COG0016; EC 6.1.1.20): FVE72_RS00345 (WP_006807955.1, 338 aa)
- PheT, Phenylalanyl-tRNA synthetase beta subunit (COG0072; EC 6.1.1.20): FVE72_RS00350 (WP_026736814.1, 799 aa)
- ProS, Prolyl-tRNA synthetase (COG0442; EC 6.1.1.15): FVE72_RS01215 (WP_026736936.1, 570 aa)
- SerS, Seryl-tRNA synthetase (COG0172; EC 6.1.1.11): FVE72_RS05280 (WP_026737543.1, 423 aa)
- TrpS, Tryptophanyl-tRNA synthetase (COG0180; EC 6.1.1.2): FVE72_RS04425 (WP_026737402.1, 322 aa)
- TyrS, Tyrosyl-tRNA synthetase (COG0162; EC 6.1.1.1): FVE72_RS02285 (WP_026737089.1, 410 aa)
- ThrS, Threonyl-tRNA synthetase (COG0441; EC 6.1.1.3): FVE72_RS09675 (WP_026738169.1, 636 aa)
- ValS, Valyl-tRNA synthetase (COG0525; EC 6.1.1.9): FVE72_RS02660 (WP_036056308.1, 882 aa)
Not found in this genome: GRS1 (COG0423), LysS (COG1384), SepRS (COG2024)

Pathway or system: Aminoacyl-tRNA synthetases.
